MapMan bin: DNA damage response > homologous recombination repair (HR) > BRCC DNA-damage response complex > component NBA1
Species: Ananas comosus
Database: MapMan bin assignment (PLAZA 5.0)
Identifier: 14.3.2.5
Parent bin: DNA damage response > homologous recombination repair (HR) > BRCC DNA-damage response complex

Genes assigned to this bin (1):
- LOC109718610 (uncharacterized LOC109718610)
